Organism: Oryza sativa Kitaake
Source: MapMan bin assignment (PLAZA 5.0)

Lysophospholipase (3):
OsKitaake06g021400, OsKitaake07g277700, OsKitaake10g170800

Synthase (5):
OsKitaake10g123400, OsKitaake08g254400, OsKitaake02g382700, OsKitaake02g248700, OsKitaake04g191400

Synthase (1):
OsKitaake08g251700

MapMan bin: Cell wall organisation > cutin and suberin > cutin polyester biosynthesis
Identifier: 21.9.5
Parent bin: Cell wall organisation > cutin and suberin
Child terms with annotated genes: Cell wall organisation > cutin and suberin > cutin polyester biosynthesis > lysophospholipase (BDG) (3); Cell wall organisation > cutin and suberin > cutin polyester biosynthesis > cutin synthase (CD) (5); Cell wall organisation > cutin and suberin > cutin polyester biosynthesis > cutin synthase (DCR) (1)
